A KEGG organism pathway
Organism: Gracilinanus agilis (agile gracile opossum) (Eukaryotes > Animals > Mammals > Didelphimorphia)
Derived from the reference map by orthology, which does not show that the pathway is active here.

Reaction sequence 1
1) Lactosylceramide => Globotriaosylceramide. UDP-D-galactose + Lactosylceramide <=> UDP + Globotriaosylceramide (R05960, EC 2.4.1.228). Catalysed by lactosylceramide 4-alpha-galactosyltransferase: A4GALT (123250290).
2) Globotriaosylceramide => Globoside. UDP-N-acetyl-D-galactosamine + Globotriaosylceramide <=> UDP + Globoside (R05962, EC 2.4.1.79). Catalysed by galactosylgalactosylglucosylceramide beta-D-acetylgalactosaminyltransferase: B3GALNT1 (123240276).

Further reactions
  iGb3-Cer => iGb4-Cer. UDP-N-acetyl-D-galactosamine + iGb3-Cer <=> UDP + iGb4-Cer (R11321, EC 2.4.1.79). Catalysed by galactosylgalactosylglucosylceramide beta-D-acetylgalactosaminyltransferase: B3GALNT1.
  iGb4-Cer => (Gal)2 (GalNAc)2 (Glc)1 (Cer)1. UDP-N-acetyl-D-galactosamine + iGb4-Cer <=> UDP + G02977 (R11322, EC 2.4.1.88). Catalysed by globoside alpha-N-acetylgalactosaminyltransferase: GBGT1 (123235206).
  Globotriaosylceramide => Lactosylceramide. H2O + Globotriaosylceramide <=> D-Galactose + Lactosylceramide (R05961, EC 3.2.1.22). Catalysed by alpha-galactosidase: 123236359, GLA (123253328).
  Globoside => Globotriaosylceramide. H2O + Globoside <=> N-Acetyl-D-galactosamine + Globotriaosylceramide (R05963, EC 3.2.1.52). Catalysed by hexosaminidase: HEXB (123231436), HEXA (123238278).
  Globoside => Galactosylgloboside. UDP-D-galactose + Globoside <=> UDP + Galactosylgloboside (R05964, EC 2.4.1.-). Catalysed by beta-1,3-galactosyltransferase 5: B3GALT5 (123239633).
  (Gal)4 (GalNAc)1 (Glc)1 (GlcNAc)1 (Cer)1 => (Gal)4 (GalNAc)1 (Glc)1 (GlcNAc)1 (LFuc)1 (Cer)1. GDP-L-fucose + G00103 <=> GDP + G00104 (R05904, EC 2.4.1.152). Catalysed by 4-galactosyl-N-acetylglucosaminide 3-alpha-L-fucosyltransferase: FUT9 (123247816).
  Galactosylgloboside => Monosialylgalactosylgloboside. CMP-N-acetylneuraminate + Galactosylgloboside <=> CMP + Monosialylgalactosylgloboside (R05967, EC 2.4.3.2). Catalysed by beta-galactoside alpha-2,3-sialyltransferase (sialyltransferase 4A): ST3GAL1 (123255647); beta-galactoside alpha-2,3-sialyltransferase (sialyltransferase 4B): ST3GAL2 (123236720).
  Monosialylgalactosylgloboside => V3(NeuAc)2-Gb5Cer. Monosialylgalactosylgloboside + CMP-N-acetylneuraminate <=> V3(NeuAc)2-Gb5Cer + CMP (R13175, EC 2.4.3.8). Catalysed by alpha-N-acetylneuraminate alpha-2,8-sialyltransferase (sialyltransferase 8A): ST8SIA1 (123250017).
  Galactosylgloboside => Globo-H. GDP-L-fucose + Galactosylgloboside <=> GDP + Globo-H (R05968, EC 2.4.1.69). Catalysed by galactoside 2-L-fucosyltransferase 1/2: 123232152, 123232153, 123239882, 123243077, 123243086, 123243105, 123256126.
  Globo-H => Globo-A. Globo-H + UDP-N-acetyl-D-galactosamine <=> Globo-A + UDP (R13171, EC 2.4.1.40). Catalysed by histo-blood group ABO system transferase: ABO (123235204).
  Globo-H => Globo-B. Globo-H + UDP-D-galactose <=> Globo-B + UDP (R13172, EC 2.4.1.37). Catalysed by histo-blood group ABO system transferase: ABO.
  Globoside => Forssman antigen. UDP-N-acetyl-D-galactosamine + Globoside <=> UDP + Forssman antigen (R05965, EC 2.4.1.88). Catalysed by globoside alpha-N-acetylgalactosaminyltransferase: GBGT1.
  Forssman antigen => Globoside. H2O + Forssman antigen <=> N-Acetyl-D-galactosamine + Globoside (R05966, EC 3.2.1.49). Catalysed by alpha-N-acetylgalactosaminidase: NAGA (123248507).
  Globoside => IV4-alpha-Gal-Gb4Cer. UDP-D-galactose + Globoside <=> UDP + IV4-alpha-Gal-Gb4Cer (R11376, EC 2.4.1.228). Catalysed by lactosylceramide 4-alpha-galactosyltransferase: A4GALT.
  IV4-alpha-Gal-Gb4Cer => NORint. UDP-N-acetyl-D-galactosamine + IV4-alpha-Gal-Gb4Cer <=> UDP + NORint (R11379, EC 2.4.1.79). Catalysed by galactosylgalactosylglucosylceramide beta-D-acetylgalactosaminyltransferase: B3GALNT1.
  NORint => NOR2 antigen. UDP-D-galactose + NORint <=> UDP + NOR2 antigen (R11377, EC 2.4.1.228). Catalysed by lactosylceramide 4-alpha-galactosyltransferase: A4GALT.

Name of this pathway: Glycosphingolipid biosynthesis - globo and isoglobo series - Gracilinanus agilis (agile gracile opossum)
KEGG pathway gas00603
Class: Metabolism > Glycan biosynthesis and metabolism

Modules complete in this genome
  Glycosphingolipid biosynthesis, globo-series, LacCer => Gb4Cer (M00068)
